One subsystem of EMBL GEMs Flavobacterium hydatis DSM 2063, a genome-scale metabolic model of Flavobacterium hydatis DSM 2063: 6 reactions and 9 genes.
The model file names no subsystems; reactions are grouped by the subsystem or pathway that their identifiers have in BiGG, VMH, KEGG or MetaCyc, so a group may be only a fragment of its pathway.

- L-Glutamine + H2O => L-Glutamate + Ammonium in the periplasm. Glutaminase (EC 6.3.5.5), encoded by WP_035622129.1 or WP_035628274.1.
- ATP + L-Glutamate + Ammonium => ADP + L-Glutamine + H+ + Phosphate in the cytosol. Glutamine synthetase (EC 6.3.1.2), encoded by WP_035624959.1 or WP_035625026.1.
- L-Glutamine + H2O => L-Glutamate + Ammonium in the cytosol. Glutaminase (EC 6.3.5.5), encoded by WP_035628274.1.
- L-Glutamate + H2O + Nicotinamide adenine dinucleotide => 2-Oxoglutarate + H+ + Nicotinamide adenine dinucleotide - reduced + Ammonium in the cytosol. Glutamate dehydrogenase  NAD (EC 1.4.1.4), encoded by WP_035617626.1 or WP_035628659.1.
- L-Glutamate + H2O + Nicotinamide adenine dinucleotide phosphate <=> 2-Oxoglutarate + H+ + Nicotinamide adenine dinucleotide phosphate - reduced + Ammonium in the cytosol. Glutamate dehydrogenase (NADP) (EC 1.4.1.4), encoded by WP_035617626.1 or WP_035619727.1.
- 2-Oxoglutarate + L-Glutamine + H+ + Nicotinamide adenine dinucleotide phosphate - reduced => 2 L-Glutamate + Nicotinamide adenine dinucleotide phosphate in the cytosol. Glutamate synthase (NADPH) (EC 1.4.1.13), encoded by WP_035622259.1 and WP_035622261.1.

Subsystem: Glutamate metabolism